Target: RAB42
Organism: Homo sapiens
Evidence: text mining, prediction, high-throughput screens or automatic expansion of pathway diagrams; not curated as such by hand
Identifier: Q8N4Z0
Protein name: Ras-related protein Rab-42

Text-mined or predicted regulation:
- Transcription factors without a cited paper, each regulates transcription of RAB42: CEBPB, MAX [ENCODE-distal]; HNF4A [PAZAR, DoRothEA confidence D]